Organism: Malaciobacter halophilus. Proteins placed by automatic annotation (unreviewed entries).

Sub-pathway: 5-phospho-alpha-D-ribose 1-diphosphate from D-ribose 5-phosphate (route I)
Step 1 of 1: ribose-phosphate diphosphokinase (EC 2.7.6.1). Genes: prs (CP960_04625, A0A2N1J493)
  D-ribose 5-phosphate + ATP = 5-phospho-alpha-D-ribose 1-diphosphate + AMP + H(+) [RHEA:15609]

Pathway: 5-phospho-alpha-D-ribose 1-diphosphate biosynthesis (metabolic intermediate biosynthesis) in Malaciobacter halophilus.
